A KEGG organism pathway
Organism: Kocuria varians (Prokaryotes > Bacteria > Actinomycetota > Kocuria)
Projected from a reference pathway through KEGG orthologs, so not all of it need apply to this organism.

[Reactions]
- L-Tyrosine => L-Tyrosyl-tRNA(Tyr). ATP + L-Tyrosine + tRNA(Tyr) <=> AMP + Diphosphate + L-Tyrosyl-tRNA(Tyr) (R02918, EC 6.1.1.1). Catalysed by tyrosyl-tRNA synthetase: tyrS (CIB50_0001554).
- L-Alanine => L-Alanyl-tRNA. ATP + L-Alanine + tRNA(Ala) <=> AMP + Diphosphate + L-Alanyl-tRNA (R03038, EC 6.1.1.7). Catalysed by alanyl-tRNA synthetase: alaS (CIB50_0001783).
- L-Arginine => L-Arginyl-tRNA(Arg). ATP + L-Arginine + tRNA(Arg) <=> AMP + Diphosphate + L-Arginyl-tRNA(Arg) (R03646, EC 6.1.1.19). Catalysed by arginyl-tRNA synthetase: argS (CIB50_0002214).
- L-Asparaginyl-tRNA(Asn) => L-Aspartyl-tRNA(Asn). L-Asparaginyl-tRNA(Asn) + L-Glutamate + Orthophosphate + ADP <=> L-Aspartyl-tRNA(Asn) + L-Glutamine + ATP + H2O (R04212, EC 6.3.5.6). Catalysed by aspartyl-tRNA(Asn)/glutamyl-tRNA(Gln) amidotransferase subunit A: gatA (CIB50_0002345); aspartyl-tRNA(Asn)/glutamyl-tRNA(Gln) amidotransferase subunit B: gatB (CIB50_0002344); aspartyl-tRNA(Asn)/glutamyl-tRNA(Gln) amidotransferase subunit C: gatC (CIB50_0002346).
- L-Cysteine => L-Cysteinyl-tRNA(Cys). ATP + L-Cysteine + tRNA(Cys) <=> AMP + Diphosphate + L-Cysteinyl-tRNA(Cys) (R03650, EC 6.1.1.16). Catalysed by cysteinyl-tRNA synthetase: cysS (CIB50_0001221).
- Glutaminyl-tRNA => L-Glutamyl-tRNA(Gln). Glutaminyl-tRNA + L-Glutamate + Orthophosphate + ADP <=> L-Glutamyl-tRNA(Gln) + L-Glutamine + ATP + H2O (R03905, EC 6.3.5.7). Catalysed by aspartyl-tRNA(Asn)/glutamyl-tRNA(Gln) amidotransferase subunit A: gatA; aspartyl-tRNA(Asn)/glutamyl-tRNA(Gln) amidotransferase subunit B: gatB; aspartyl-tRNA(Asn)/glutamyl-tRNA(Gln) amidotransferase subunit C: gatC.
- Glycine => Glycyl-tRNA(Gly). ATP + Glycine + tRNA(Gly) <=> AMP + Diphosphate + Glycyl-tRNA(Gly) (R03654, EC 6.1.1.14). Catalysed by glycyl-tRNA synthetase: glyQS (CIB50_0001444).
- L-Histidine => L-Histidyl-tRNA(His). ATP + L-Histidine + tRNA(His) <=> AMP + Diphosphate + L-Histidyl-tRNA(His) (R03655, EC 6.1.1.21). Catalysed by histidyl-tRNA synthetase: hisS (CIB50_0001772).
- L-Isoleucine => L-Isoleucyl-tRNA(Ile). ATP + L-Isoleucine + tRNA(Ile) <=> AMP + Diphosphate + L-Isoleucyl-tRNA(Ile) (R03656, EC 6.1.1.5). Catalysed by isoleucyl-tRNA synthetase: ileS (CIB50_0002039).
- L-Leucine => L-Leucyl-tRNA. ATP + L-Leucine + tRNA(Leu) <=> AMP + Diphosphate + L-Leucyl-tRNA (R03657, EC 6.1.1.4). Catalysed by leucyl-tRNA synthetase: leuS (CIB50_0001812).
- L-Lysine => L-Lysyl-tRNA. ATP + L-Lysine + tRNA(Lys) <=> AMP + Diphosphate + L-Lysyl-tRNA (R03658, EC 6.1.1.6). Catalysed by lysyl-tRNA synthetase, class II: lysX (CIB50_0000674), lysS1 (CIB50_0001168).
- L-Methionine => L-Methionyl-tRNA. ATP + L-Methionine + tRNA(Met) <=> AMP + Diphosphate + L-Methionyl-tRNA (R03659, EC 6.1.1.10). Catalysed by methionyl-tRNA synthetase: metG (CIB50_0002151).
- L-Methionyl-tRNA + 10-Formyltetrahydrofolate <=> Tetrahydrofolate + N-Formylmethionyl-tRNA (R03940, EC 2.1.2.9). Catalysed by methionyl-tRNA formyltransferase: fmt (CIB50_0001968).
- L-Phenylalanine => L-Phenylalanyl-tRNA(Phe). ATP + L-Phenylalanine + tRNA(Phe) <=> AMP + Diphosphate + L-Phenylalanyl-tRNA(Phe) (R03660, EC 6.1.1.20). Catalysed by phenylalanyl-tRNA synthetase alpha chain: pheS (CIB50_0001537); phenylalanyl-tRNA synthetase beta chain: pheT (CIB50_0001538).
- L-Proline => L-Prolyl-tRNA(Pro). ATP + L-Proline + tRNA(Pro) <=> AMP + Diphosphate + L-Prolyl-tRNA(Pro) (R03661, EC 6.1.1.15). Catalysed by prolyl-tRNA synthetase: proS (CIB50_0001487).
- L-Serine => L-Seryl-tRNA(Ser). ATP + L-Serine + tRNA(Ser) <=> AMP + Diphosphate + L-Seryl-tRNA(Ser) (R03662, EC 6.1.1.11). Catalysed by seryl-tRNA synthetase: serS (CIB50_0001148).
- L-Threonine => L-Threonyl-tRNA(Thr). ATP + L-Threonine + tRNA(Thr) <=> AMP + Diphosphate + L-Threonyl-tRNA(Thr) (R03663, EC 6.1.1.3). Catalysed by threonyl-tRNA synthetase: thrS (CIB50_0001757).
- L-Tryptophan => L-Tryptophanyl-tRNA(Trp). ATP + L-Tryptophan + tRNA(Trp) <=> AMP + Diphosphate + L-Tryptophanyl-tRNA(Trp) (R03664, EC 6.1.1.2). Catalysed by tryptophanyl-tRNA synthetase: trpS (CIB50_0001300).
- L-Valine => L-Valyl-tRNA(Val). ATP + L-Valine + tRNA(Val) <=> AMP + Diphosphate + L-Valyl-tRNA(Val) (R03665, EC 6.1.1.9). Catalysed by valyl-tRNA synthetase: valS (CIB50_0002049).
- L-Aspartate => L-Aspartyl-tRNA(Asp). tRNA(Asp) + L-Aspartate + ATP <=> L-Aspartyl-tRNA(Asp) + Diphosphate + AMP (R05577, EC 6.1.1.12). Catalysed by aspartyl-tRNA synthetase: aspS (CIB50_0001773).
- L-Glutamate => L-Glutamyl-tRNA(Glu). tRNA(Glu) + L-Glutamate + ATP <=> L-Glutamyl-tRNA(Glu) + Diphosphate + AMP (R05578, EC 6.1.1.17). Catalysed by glutamyl-tRNA synthetase: gltX (CIB50_0002147), gluQ (CIB50_0000185).
- L-Serine => L-Seryl-tRNA(Sec). ATP + L-Serine + tRNA(Sec) <=> AMP + Diphosphate + L-Seryl-tRNA(Sec) (R08218, EC 6.1.1.11). Catalysed by seryl-tRNA synthetase: serS.
- L-Seryl-tRNA(Sec) => L-Selenocysteinyl-tRNA(Sec). L-Seryl-tRNA(Sec) + Selenophosphoric acid <=> L-Selenocysteinyl-tRNA(Sec) + Orthophosphate (R08219, EC 2.9.1.1). Catalysed by L-seryl-tRNA(Ser) seleniumtransferase: selA (CIB50_0002372).

[Other genes on the map]
- CIB50_0002455: tRNA-Ala [K14218]
- CIB50_0002022: tRNA-Ala [K14218]
- CIB50_0000682: tRNA-Ala [K14218]
- CIB50_0002080: tRNA-Arg [K14219]
- CIB50_0001273: tRNA-Arg [K14219]
- CIB50_0002215: tRNA-Arg [K14219]
- CIB50_0000372: tRNA-Arg [K14219]
- CIB50_0001452: tRNA-Asn [K14220]
- CIB50_0000548: tRNA-Asp [K14221]
- CIB50_0001973: tRNA-Cys [K14222]
- CIB50_0002146: tRNA-Gln [K14223]
- CIB50_0001376: tRNA-Gln [K14223]
- CIB50_0000549: tRNA-Glu [K14224]
- CIB50_0002145: tRNA-Glu [K14224]
- CIB50_0002058: tRNA-Gly [K14225]
- CIB50_0000321: tRNA-Gly [K14225]
- CIB50_0001972: tRNA-Gly [K14225]
- CIB50_0001674: tRNA-His [K14226]
- CIB50_0000683: tRNA-Ile [K14227]
- CIB50_0002160: tRNA-Leu [K14228]
- CIB50_0001034: tRNA-Leu [K14228]
- CIB50_0001323: tRNA-Leu [K14228]
- CIB50_0001886: tRNA-Leu [K14228]
- CIB50_0001946: tRNA-Leu [K14228]
- CIB50_0002156: tRNA-Lys [K14229]
- CIB50_0001185: tRNA-Lys [K14229]
- CIB50_0001470: tRNA-Met [K14230]
- CIB50_0000129: tRNA-Met [K14230]
- CIB50_0002287: tRNA-Met [K14230]
- CIB50_0000547: tRNA-Phe [K14231]
- CIB50_0001584: tRNA-Pro [K14232]
- CIB50_0000249: tRNA-Pro [K14232]
- CIB50_0001603: tRNA-Pro [K14232]
- CIB50_0002057: tRNA-Pro [K14232]
- CIB50_0000410: tRNA-Ser [K14233]
- CIB50_0001199: tRNA-Ser [K14233]
- CIB50_0001190: tRNA-Ser [K14233]
- CIB50_0000382: tRNA-Ser [K14233]
- CIB50_0001239: tRNA-Thr [K14234]
- CIB50_0001206: tRNA-Thr [K14234]
- CIB50_0000130: tRNA-Thr [K14234]
- CIB50_0000106: tRNA-Trp [K14235]
- CIB50_0000136: tRNA-Tyr [K14236]
- CIB50_0001974: tRNA-Val [K14237]
- CIB50_0001654: tRNA-Val [K14237]
- CIB50_0001971: tRNA-Val [K14237]
- CIB50_0002373: tRNA-Sec [K14238]

This pathway is Aminoacyl-tRNA biosynthesis - Kocuria varians.
KEGG pathway kvr00970
Class: Genetic Information Processing > Translation
